(R)-pantothenate biosynthesis in Flavobacterium araucananum

Class: Cofactor biosynthesis. Proteins placed by automatic annotation (unreviewed entries).

Sub-pathway: (R)-pantoate from 3-methyl-2-oxobutanoate
Step 2 of 2: 2-dehydropantoate 2-reductase (EC 1.1.1.169). Genes: B0A64_23945 (A0A227NGV1), B0A64_16290 (A0A227P2I4)
  (R)-pantoate + NADP(+) = 2-dehydropantoate + NADPH + H(+) [RHEA:16233]

Sub-pathway: beta-alanine from L-aspartate
Step 1 of 1: aspartate 1-decarboxylase (EC 4.1.1.11). Genes: panD (B0A64_24465, A0A227NEB8)
  L-aspartate + H(+) = beta-alanine + CO2 [RHEA:19497]

Sub-pathway: (R)-pantothenate from (R)-pantoate and beta-alanine
Step 1 of 1: pantoate--beta-alanine ligase (AMP-forming) (EC 6.3.2.1). Genes: panC (B0A64_24460, A0A227NCV6)
  (R)-pantoate + beta-alanine + ATP = (R)-pantothenate + AMP + diphosphate + H(+) [RHEA:10912]
